# Methane metabolism - Cardiobacterium hominis
KEGG pathway chj00680
Organism: Cardiobacterium hominis (Prokaryotes > Bacteria > other Gammaproteobacteria > Cardiobacterium)
Derived from the reference map by orthology, which does not show that the pathway is active here.
Only part of this genome's gene assignments is listed here.
Class: Metabolism > Energy metabolism

## Serine biosynthesis, glycerate-3P => serine (module M00020, complete in this genome)
(1) 3-Phospho-D-glycerate => 3-Phosphonooxypyruvate. 3-Phospho-D-glycerate + NAD+ <=> 3-Phosphonooxypyruvate + NADH + H+ (R01513, EC 1.1.1.95). Catalysed by D-3-phosphoglycerate dehydrogenase / 2-oxoglutarate reductase: serA (NCTC10426_02237).
(2) 3-Phosphonooxypyruvate => O-Phospho-L-serine. O-Phospho-L-serine + 2-Oxoglutarate <=> 3-Phosphonooxypyruvate + L-Glutamate (R04173, EC 2.6.1.52). Catalysed by phosphoserine aminotransferase: serC_1 (NCTC10426_01641), serC_2 (NCTC10426_02001).
(3) O-Phospho-L-serine => L-Serine. O-Phospho-L-serine + H2O <=> L-Serine + Orthophosphate (R00582, EC 3.1.3.3). Catalysed by phosphoserine phosphatase: serB (NCTC10426_02191).

## Formaldehyde assimilation, xylulose monophosphate pathway (module M00344, partly present)
(1) Formaldehyde => Glycerone. Reaction R01440.
(2) Glycerone => Glycerone phosphate. Reaction R01011.
(3) Glycerone phosphate <=> D-Fructose 1,6-bisphosphate. D-Fructose 1,6-bisphosphate <=> Glycerone phosphate + D-Glyceraldehyde 3-phosphate (R01068, EC 4.1.2.13). Catalysed by fructose-bisphosphate aldolase, class II: fbaA (NCTC10426_01217).
(4) D-Fructose 1,6-bisphosphate => D-Fructose 6-phosphate. D-Fructose 1,6-bisphosphate + H2O <=> D-Fructose 6-phosphate + Orthophosphate (R00762, EC 3.1.3.11). Catalysed by fructose-1,6-bisphosphatase I: fbp (NCTC10426_00172).

## Further reactions
Glycine => L-Serine. 5,10-Methylenetetrahydrofolate + Glycine + H2O <=> Tetrahydrofolate + L-Serine (R00945, EC 2.1.2.1). Catalysed by glycine hydroxymethyltransferase: glyA2 (NCTC10426_01493).
2-Phospho-D-glycerate <=> Phosphoenolpyruvate. 2-Phospho-D-glycerate <=> Phosphoenolpyruvate + H2O (R00658, EC 4.2.1.11). Catalysed by enolase 1/2/3: eno (NCTC10426_01166).
Phosphoenolpyruvate => Oxaloacetate. Orthophosphate + Oxaloacetate <=> H2O + Phosphoenolpyruvate + CO2 (R00345, EC 4.1.1.31). Catalysed by phosphoenolpyruvate carboxylase: ppc (NCTC10426_01670).
Oxaloacetate => (S)-Malate. (S)-Malate + NAD+ <=> Oxaloacetate + NADH + H+ (R00342, EC 1.1.1.37). Catalysed by malate dehydrogenase: mdh (NCTC10426_00684).
Acetate <=> Acetyl phosphate. ATP + Acetate <=> ADP + Acetyl phosphate (R00315, EC 2.7.2.1). Catalysed by acetate kinase: ackA (NCTC10426_00264).
Acetyl phosphate <=> Acetyl-CoA. Acetyl-CoA + Orthophosphate <=> CoA + Acetyl phosphate (R00230, EC 2.3.1.8). Catalysed by phosphate acetyltransferase: pta (NCTC10426_00263).
(2R)-3-Sulfolactate => 3-Sulfopyruvate. (2R)-3-Sulfolactate + NAD+ <=> 3-Sulfopyruvate + NADH + H+ (R07136, EC 1.1.1.37). Catalysed by malate dehydrogenase: mdh.
L-Serine => 5,10-Methylenetetrahydromethanopterin. L-Serine + 5,6,7,8-Tetrahydromethanopterin <=> 5,10-Methylenetetrahydromethanopterin + Glycine + H2O (R09099, EC 2.1.2.1). Catalysed by glycine hydroxymethyltransferase: glyA2.
2-Phospho-D-glycerate <=> 3-Phospho-D-glycerate (R01518, EC 5.4.2.11). Catalysed by 2,3-bisphosphoglycerate-dependent phosphoglycerate mutase: gpmA (NCTC10426_01107).
S-Formylglutathione => Formate. S-Formylglutathione + H2O <=> Formate + Glutathione (R00527, EC 3.1.2.12). Catalysed by S-formylglutathione hydrolase: frmB (NCTC10426_01095).
Trimethylamine N-oxide => Trimethylamine. Trimethylamine + 2 Ferricytochrome c + H2O <=> Trimethylamine N-oxide + 2 Ferrocytochrome c + 2 H+ (R02560, EC 1.7.2.3). Catalysed by trimethylamine-N-oxide reductase (cytochrome c): torZ (NCTC10426_02141).

## Modules complete in this genome
Serine biosynthesis, glycerate-3P => serine (M00020)
